Aminoacyl-tRNA synthetases in Pollutimonas thiosulfatoxidans YE3

Genome GCF_004022565.1 (Betaproteobacteria); 22 of 26 orthologous groups present.

- AlaS, Alanyl-tRNA synthetase (COG0013; EC 6.1.1.7): CKA81_RS06825 (WP_128354625.1, 873 aa)
  tRNA(Ala) + L-alanine + ATP = L-alanyl-tRNA(Ala) + AMP + diphosphate
- ArgS, Arginyl-tRNA synthetase (COG0018; EC 6.1.1.19): CKA81_RS14020 (WP_128355840.1, 561 aa)
  tRNA(Arg) + L-arginine + ATP = L-arginyl-tRNA(Arg) + AMP + diphosphate
- AspS, Aspartyl-tRNA synthetase (COG0173; EC 6.1.1.12): CKA81_RS14885 (WP_128356842.1, 597 aa)
  tRNA(Asp) + L-aspartate + ATP = L-aspartyl-tRNA(Asp) + AMP + diphosphate
- CysS, Cysteinyl-tRNA synthetase (COG0215; EC 6.1.1.16): CKA81_RS08540 (WP_128354934.1, 482 aa)
  tRNA(Cys) + L-cysteine + ATP = L-cysteinyl-tRNA(Cys) + AMP + diphosphate
- GatA, Asp-tRNAAsn/Glu-tRNAGln amidotransferase A subunit or related amidase (COG0154; EC 6.3.5.7): CKA81_RS01915 (WP_128353788.1, 503 aa), CKA81_RS09155 (WP_128354984.1, 490 aa), CKA81_RS10435 (WP_128355211.1, 434 aa), CKA81_RS11145 (WP_128355341.1, 511 aa), CKA81_RS12700 (WP_199287543.1, 458 aa), CKA81_RS13505 (WP_128355745.1, 463 aa), CKA81_RS16320 (WP_128356251.1, 447 aa), CKA81_RS16725 (WP_128356318.1, 467 aa)
  L-glutamyl-tRNA(Gln) + L-glutamine + ATP + H2O = L-glutaminyl-tRNA(Gln) + L-glutamate + ADP + phosphate + H(+)
- GatB, Asp-tRNAAsn/Glu-tRNAGln amidotransferase B subunit (COG0064): CKA81_RS11150 (WP_128355342.1, 484 aa)
- GatC, Asp-tRNAAsn/Glu-tRNAGln amidotransferase C subunit (COG0721): CKA81_RS11140 (WP_128355340.1, 102 aa)
- GlyS, Glycyl-tRNA synthetase beta subunit (COG0751; EC 6.1.1.14): CKA81_RS09520 (WP_164878459.1, 712 aa)
  tRNA(Gly) + glycine + ATP = glycyl-tRNA(Gly) + AMP + diphosphate
- GlyQ, Glycyl-tRNA synthetase alpha subunit (COG0752; EC 6.1.1.14): CKA81_RS09515 (WP_128355047.1, 303 aa)
  tRNA(Gly) + glycine + ATP = glycyl-tRNA(Gly) + AMP + diphosphate
- HisS, Histidyl-tRNA synthetase (COG0124; EC 6.1.1.21): CKA81_RS06775 (WP_128354616.1, 429 aa)
  tRNA(His) + L-histidine + ATP = L-histidyl-tRNA(His) + AMP + diphosphate + H(+)
- IleS, Isoleucyl-tRNA synthetase (COG0060; EC 6.1.1.5): CKA81_RS03880 (WP_128354131.1, 946 aa)
  tRNA(Ile) + L-isoleucine + ATP = L-isoleucyl-tRNA(Ile) + AMP + diphosphate
- LeuS, Leucyl-tRNA synthetase (COG0495; EC 6.1.1.4): CKA81_RS02605 (WP_128356494.1, 884 aa)
  tRNA(Leu) + L-leucine + ATP = L-leucyl-tRNA(Leu) + AMP + diphosphate
- LysU, Lysyl-tRNA synthetase (class II) (COG1190; EC 6.1.1.6): CKA81_RS04100 (WP_128354171.1, 506 aa)
  tRNA(Lys) + L-lysine + ATP = L-lysyl-tRNA(Lys) + AMP + diphosphate
- MetG, Methionyl-tRNA synthetase (COG0143; EC 6.1.1.10): CKA81_RS00385 (WP_128353519.1, 690 aa)
  tRNA(Met) + L-methionine + ATP = L-methionyl-tRNA(Met) + AMP + diphosphate
- PheS, Phenylalanyl-tRNA synthetase alpha subunit (COG0016; EC 6.1.1.20): CKA81_RS05180 (WP_128354340.1, 340 aa)
  tRNA(Phe) + L-phenylalanine + ATP = L-phenylalanyl-tRNA(Phe) + AMP + diphosphate + H(+)
- PheT, Phenylalanyl-tRNA synthetase beta subunit (COG0072; EC 6.1.1.20): CKA81_RS05185 (WP_128354341.1, 803 aa)
  tRNA(Phe) + L-phenylalanine + ATP = L-phenylalanyl-tRNA(Phe) + AMP + diphosphate + H(+)
- ProS, Prolyl-tRNA synthetase (COG0442; EC 6.1.1.15): CKA81_RS09880 (WP_128355107.1, 577 aa)
  tRNA(Pro) + L-proline + ATP = L-prolyl-tRNA(Pro) + AMP + diphosphate
- SerS, Seryl-tRNA synthetase (COG0172; EC 6.1.1.11): CKA81_RS01650 (WP_128353742.1, 446 aa)
  (1) tRNA(Ser) + L-serine + ATP = L-seryl-tRNA(Ser) + AMP + diphosphate + H(+). (2) tRNA(Sec) + L-serine + ATP = L-seryl-tRNA(Sec) + AMP + diphosphate + H(+)
- TrpS, Tryptophanyl-tRNA synthetase (COG0180; EC 6.1.1.2): CKA81_RS08060 (WP_128354847.1, 446 aa)
  tRNA(Trp) + L-tryptophan + ATP = L-tryptophyl-tRNA(Trp) + AMP + diphosphate + H(+)
- TyrS, Tyrosyl-tRNA synthetase (COG0162; EC 6.1.1.1): CKA81_RS10745 (WP_128355264.1, 409 aa)
  tRNA(Tyr) + L-tyrosine + ATP = L-tyrosyl-tRNA(Tyr) + AMP + diphosphate + H(+)
- ThrS, Threonyl-tRNA synthetase (COG0441; EC 6.1.1.3): CKA81_RS05115 (WP_128354328.1, 648 aa)
  tRNA(Thr) + L-threonine + ATP = L-threonyl-tRNA(Thr) + AMP + diphosphate + H(+)
- ValS, Valyl-tRNA synthetase (COG0525; EC 6.1.1.9): CKA81_RS06800 (WP_128354621.1, 957 aa)
  tRNA(Val) + L-valine + ATP = L-valyl-tRNA(Val) + AMP + diphosphate
Not found in this genome: AsnS (COG0017), GRS1 (COG0423), LysS (COG1384), SepRS (COG2024)
